Organism: Bos taurus

Receptors in cell-cell communication lists:
ITGA4: listed by ConnectomeDB2025; inferred from the human pair; PMID 17274987
ITGB1 (Integrin beta-1): listed by ConnectomeDB2025; inferred from the human pair; PMID 17274987

Ligand: CD14
Protein name: Monocyte differentiation antigen CD14